Organism: Coffea canephora
Source: MapMan bin assignment (PLAZA 5.0)

C1-class protease (23):
Cc11_g16120, Cc10_g02300, Cc00_g20290, Cc06_g16820, Cc04_g10790, Cc02_g19100, Cc00_g04110, Cc06_g16770, Cc06_g16830, Cc06_g16790, Cc06_g20770, Cc09_g10060, Cc06_g12200, Cc06_g16760, Cc02_g10820, Cc02_g27650, Cc05_g13770, Cc06_g16750, Cc10_g02220, Cc06_g16780, Cc00_g21130, Cc10_g04820, Cc02_g27670

C2-class calcium-activated protease (1):
Cc01_g00070

C13-class asparaginyl endopeptidase (3):
Cc08_g10320, Cc08_g13000, Cc08_g13010

C15-class pyrrolidone-carboxylate (2):
Cc02_g35480 Cc11_g15310

C26-class gamma-glutamyl (3):
Cc02_g20780, Cc06_g14430, Cc02_g29250

C50-class protease separase (1):
Cc02_g22260

C97-class (9):
Cc01_g17110, Cc02_g02430, Cc02_g17840, Cc04_g04910, Cc04_g04920, Cc06_g08880, Cc08_g00090, Cc08_g11950, Cc10_g03230

MapMan bin: Protein homeostasis > proteolysis > cysteine-type peptidase activities
Identifier: 19.4.1
Parent bin: Protein homeostasis > proteolysis
Child terms with annotated genes: Protein homeostasis > proteolysis > cysteine-type peptidase activities > C1-class protease (Papain) (23); Protein homeostasis > proteolysis > cysteine-type peptidase activities > C2-class calcium-activated protease (Phytocalpain) (1); Protein homeostasis > proteolysis > cysteine-type peptidase activities > C13-class asparaginyl endopeptidase (Legumain) (3); Protein homeostasis > proteolysis > cysteine-type peptidase activities > C15-class pyrrolidone-carboxylate peptidase (2); Protein homeostasis > proteolysis > cysteine-type peptidase activities > C26-class gamma-glutamyl peptidase (3); Protein homeostasis > proteolysis > cysteine-type peptidase activities > C50-class protease separase (AESP) (1); Protein homeostasis > proteolysis > cysteine-type peptidase activities > C97-class peptidase (PPPDE) (9)
